Protein modification > phosphorylation > CAMK protein kinase superfamily > SNF1-related SnRK1 kinase complex > catalytic subunit alpha
Physcomitrium patens, MapMan bin assignment (MapMan store resource 542)

Identifier: 18.4.5.1.1
Parent bin: Protein modification > phosphorylation > CAMK protein kinase superfamily > SNF1-related SnRK1 kinase complex

Genes assigned to this bin (5):
- pp3c2_5790v3.1
- pp3c18_12780v3.1
- pp3c13_2340v3.1
- pp3c1_37450v3.1
- pp3c3_5570v3.1
